Organism: Zostera marina
Source: MapMan bin assignment (PLAZA 5.0)

Genes assigned to this bin (2):
- Zosma03g16830
- Zosma04g16180

MapMan bin: Cell wall organisation > cell wall proteins > expansin activities > beta-class expansin
Identifier: 21.4.2.3
Parent bin: Cell wall organisation > cell wall proteins > expansin activities
